Organism: Flavilitoribacter nigricans DSM 23189 = NBRC 102662. Proteins placed by automatic annotation (unreviewed entries).

Other members. Genes: CRP01_21720 (A0A2D0N7Y3)

Pathway: UDP-alpha-D-xylose biosynthesis (nucleotide-sugar biosynthesis) in Flavilitoribacter nigricans DSM 23189 = NBRC 102662.
